Chromatin organisation > nucleosome remodeling > SWR1 chromatin remodeling complex > SWR1/NuA4-complexes shared module
Arabidopsis thaliana, MapMan bin assignment (PLAZA 5.0)

Identifier: 12.4.4.7
Parent bin: Chromatin organisation > nucleosome remodeling > SWR1 chromatin remodeling complex
Child terms with annotated genes: Chromatin organisation > nucleosome remodeling > SWR1 chromatin remodeling complex > SWR1/NuA4-complexes shared module > component ARP4 (1); Chromatin organisation > nucleosome remodeling > SWR1 chromatin remodeling complex > SWR1/NuA4-complexes shared module > component YAF9 (2); Chromatin organisation > nucleosome remodeling > SWR1 chromatin remodeling complex > SWR1/NuA4-complexes shared module > recruitment factor component SWC4 (1)

Chromatin organisation > nucleosome remodeling > SWR1 chromatin remodeling complex > SWR1/NuA4-complexes shared module > component ARP4 (1):
ARP4

Chromatin organisation > nucleosome remodeling > SWR1 chromatin remodeling complex > SWR1/NuA4-complexes shared module > component YAF9 (2):
TAF14, GAS41

Chromatin organisation > nucleosome remodeling > SWR1 chromatin remodeling complex > SWR1/NuA4-complexes shared module > recruitment factor component SWC4 (1):
- AT2G47210 (myb-like transcription factor family protein)
